Solute transport > carrier-mediated transport > BART superfamily > AEC family
Galdieria sulphuraria, MapMan bin assignment (Mercator4 X4, Ensembl Plants 39)

Identifier: 24.2.5.2
Parent bin: Solute transport > carrier-mediated transport > BART superfamily
Child terms with annotated genes: Solute transport > carrier-mediated transport > BART superfamily > AEC family > auxin transporter (PILS-type) (1)

Solute transport > carrier-mediated transport > BART superfamily > AEC family > auxin transporter (PILS-type) (1):
Gasu_31890
